Organism: Glycocaulis alkaliphilus. Proteins placed by automatic annotation (unreviewed entries).

Member: tRNA (guanine(46)-N(7))-methyltransferase (EC 2.1.1.33). Genes: trmB (X907_0177, A0A3T0E695)
  guanosine(46) in tRNA + S-adenosyl-L-methionine = N(7)-methylguanosine(46) in tRNA + S-adenosyl-L-homocysteine [RHEA:42708]

Pathway: N(7)-methylguanine-tRNA biosynthesis (trna modification) in Glycocaulis alkaliphilus.
